Carbon fixation in photosynthetic organisms - Shewanella pealeana
KEGG pathway spl00710
Organism: Shewanella pealeana (Prokaryotes > Bacteria > other Gammaproteobacteria > Shewanella)
The steps and any description are KEGG's general ones. This genome's genes are matched to them by orthology.
Class: Metabolism > Energy metabolism

CAM (Crassulacean acid metabolism), dark (module M00168, complete in this genome):
1) Phosphoenolpyruvate + CO2 => Oxaloacetate. Orthophosphate + Oxaloacetate <=> H2O + Phosphoenolpyruvate + CO2 (R00345, EC 4.1.1.31). Catalysed by phosphoenolpyruvate carboxylase: Spea_0225.
2) Oxaloacetate => (S)-Malate. (S)-Malate + NAD+ <=> Oxaloacetate + NADH + H+ (R00342, EC 1.1.1.37). Catalysed by malate dehydrogenase: Spea_0850.

Reductive pentose phosphate cycle (Calvin cycle) (module M00165, partly present):
1) CO2 + D-Ribulose 1,5-bisphosphate => 3-Phospho-D-glycerate. Reaction R00024. No gene is listed for this step.
2) 3-Phospho-D-glycerate => 3-Phospho-D-glyceroyl phosphate. ATP + 3-Phospho-D-glycerate <=> ADP + 3-Phospho-D-glyceroyl phosphate (R01512, EC 2.7.2.3). Catalysed by phosphoglycerate kinase: Spea_0790.
3) 3-Phospho-D-glyceroyl phosphate => D-Glyceraldehyde 3-phosphate. D-Glyceraldehyde 3-phosphate + Orthophosphate + NAD+ <=> 3-Phospho-D-glyceroyl phosphate + NADH + H+ (R01061, EC 1.2.1.12). Catalysed by glyceraldehyde 3-phosphate dehydrogenase (phosphorylating): Spea_2104, Spea_2106.
4) D-Glyceraldehyde 3-phosphate <=> Glycerone phosphate (R01015, EC 5.3.1.1). Catalysed by triosephosphate isomerase (TIM): Spea_3064.
5) D-Glyceraldehyde 3-phosphate + Glycerone phosphate => D-Fructose 1,6-bisphosphate. D-Fructose 1,6-bisphosphate <=> Glycerone phosphate + D-Glyceraldehyde 3-phosphate (R01068, EC 4.1.2.13). Catalysed by fructose-bisphosphate aldolase, class II: Spea_0791.
6) D-Fructose 1,6-bisphosphate => D-Fructose 6-phosphate. D-Fructose 1,6-bisphosphate + H2O <=> D-Fructose 6-phosphate + Orthophosphate (R00762, EC 3.1.3.11). Catalysed by fructose-1,6-bisphosphatase I: Spea_0731.
7) D-Fructose 6-phosphate + D-Glyceraldehyde 3-phosphate <=> D-Erythrose 4-phosphate + D-Xylulose 5-phosphate (R01067, EC 2.2.1.1). Catalysed by transketolase: Spea_0788.
8) D-Erythrose 4-phosphate + Glycerone phosphate => Sedoheptulose 1,7-bisphosphate. Sedoheptulose 1,7-bisphosphate <=> Glycerone phosphate + D-Erythrose 4-phosphate (R01829, EC 4.1.2.13). Catalysed by fructose-bisphosphate aldolase, class II: Spea_0791.
9) From the product of step 7: D-Erythrose 4-phosphate + D-Fructose 6-phosphate => Sedoheptulose 7-phosphate + D-Glyceraldehyde 3-phosphate. Sedoheptulose 7-phosphate + D-Glyceraldehyde 3-phosphate <=> D-Erythrose 4-phosphate + D-Fructose 6-phosphate (R08575, EC 2.2.1.2). Catalysed by transaldolase: Spea_1074.
10) From the product of step 8: Sedoheptulose 1,7-bisphosphate => Sedoheptulose 7-phosphate. Reaction R01845. No gene is listed for this step.
11) Sedoheptulose 7-phosphate + D-Glyceraldehyde 3-phosphate <=> D-Ribose 5-phosphate + D-Xylulose 5-phosphate (R01641, EC 2.2.1.1). Catalysed by transketolase: Spea_0788.
12) D-Ribose 5-phosphate <=> D-Ribulose 5-phosphate (R01056, EC 5.3.1.6). Catalysed by ribose 5-phosphate isomerase A: Spea_0816.
13) From the product of step 11: D-Xylulose 5-phosphate => D-Ribulose 5-phosphate. D-Ribulose 5-phosphate <=> D-Xylulose 5-phosphate (R01529, EC 5.1.3.1). Catalysed by ribulose-phosphate 3-epimerase: Spea_0244.
14) D-Ribulose 5-phosphate => D-Ribulose 1,5-bisphosphate. ATP + D-Ribulose 5-phosphate <=> ADP + D-Ribulose 1,5-bisphosphate (R01523, EC 2.7.1.19). Catalysed by phosphoribulokinase: Spea_3507.

Further reactions:
- Oxaloacetate => Phosphoenolpyruvate. ATP + Oxaloacetate <=> ADP + Phosphoenolpyruvate + CO2 (R00341, EC 4.1.1.49). Catalysed by phosphoenolpyruvate carboxykinase (ATP): Spea_0140.
- (S)-Malate <=> Pyruvate + CO2. (S)-Malate + NADP+ <=> Pyruvate + CO2 + NADPH + H+ (R00216, EC 1.1.1.40). Catalysed by malate dehydrogenase (oxaloacetate-decarboxylating)(NADP+): Spea_3774.

Modules complete in this genome:
- CAM (Crassulacean acid metabolism), dark (M00168)
